Organism: Asparagus officinalis
Source: MapMan bin assignment (PLAZA 5.0)

Genes assigned to this bin (2):
- evm.TU.AsparagusV1_Unassigned.784.V1.1
- evm.TU.AsparagusV1_05.938.V1.1

MapMan bin: RNA processing > pre-mRNA splicing > U6-associated LSm accessory ribonucleoprotein complex > component LSm4
Identifier: 16.2.3.4
Parent bin: RNA processing > pre-mRNA splicing > U6-associated LSm accessory ribonucleoprotein complex
